Pantothenate/CoA biosynthesis in Acidiplasma sp.

Genome GCF_031201125.1 (Thermoplasmatota); 5 of 13 orthologous groups present.

- GadA, Aspartate 1-decarboxylase (COG0076; EC 4.1.1.11): RE470_RS01120 (WP_048101295.1, 458 aa)
- CoaA, Pantothenate kinase (COG1072; EC 2.7.1.33): RE470_RS00915 (WP_162216748.1, 256 aa)
- CoaBC, Phosphopantothenoylcysteine synthetase (COG0452; EC 4.1.1.36;EC 6.3.2.5): RE470_RS07595 (WP_231563418.1, 400 aa), RE470_RS08110 (WP_048101467.1, 402 aa)
- CAB4, Phosphopantetheine adenylyltransferase (COG1019; EC 2.7.7.3): RE470_RS05160 (WP_048101979.1, 328 aa)
- CoaE, Dephospho-CoA kinase (COG0237; EC 2.7.1.24): RE470_RS07715 (WP_048101526.1, 187 aa)
Not found in this genome: PanB (COG0413), PanE (COG1893), PanD (COG0853), PanC (COG0414), aPPS (COG1701), PanK (COG5146), PoK (COG1829), CoaD (COG0669)
